Organism: Allopusillimonas soli. Proteins placed by automatic annotation (unreviewed entries).

Sub-pathway: L-cysteine from L-serine
Step 2 of 2: cysteine synthase (EC 2.5.1.47). Genes: cysM (H0A68_00260, A0A853F5A1)
  O-acetyl-L-serine + hydrogen sulfide = L-cysteine + acetate [RHEA:14829]

Pathway: L-cysteine biosynthesis (amino-acid biosynthesis) in Allopusillimonas soli.
